AGORA2 Salmonella bongori N268 08: Cholesterol metabolism
Organism: Salmonella bongori N268 08
4 reactions and 3 genes.

1. Dimethylallyltranstransferase (DMATT), EC 2.5.1.1
   Dimethylallyl diphosphate + Isopentenyl diphosphate => Geranyl diphosphate + Diphosphate  (cytosol)
   Genes: unknown gene and A464_RS16295 and A464_RS01845 and unknown gene

2. Geranyltranstransferase (GRTT), EC 2.5.1.10
   Geranyl diphosphate + Isopentenyl diphosphate => Farnesyl diphosphate + Diphosphate  (cytosol)
   Genes: A464_RS16295 and A464_RS01845 and unknown genes

3. Farnesyltranstransferase (FRTT), EC 2.5.1.29
   Farnesyl diphosphate + Isopentenyl diphosphate => 2-trans,6-trans,10-trans-geranylgeranyl diphosphate(3-) + Diphosphate  (cytosol)
   Genes: A464_RS16295

4. Farnesyltranstransferase (Trans, Trans, Cis-Geranylgeranyl Diphosphate-Generating) (FT), EC 2.5.1.-
   Farnesyl diphosphate + Isopentenyl diphosphate => Diphosphate + trans,trans,cis-Geranylgeranyl diphosphate  (cytosol)
   Genes: A464_RS01065

Genes: A464_RS16295, A464_RS01845, A464_RS01065